Ergosterol biosynthesis in Hansenula ciferrii

Class: Steroid metabolism. Proteins placed by automatic annotation (unreviewed entries).

Other members. Genes: BN7_638 (K0KDU4), BN7_639 (K0KFU7), BN7_5020 (K0KWA7)
